Organism: Pan troglodytes

Ligands in cell-cell communication lists:
- C3: listed by ConnectomeDB2025; inferred from the human pair; PMID 11773063
- C5: listed by ConnectomeDB2025; inferred from the human pair; PMID 11773063

Receptor: C5AR2